Organism: Populus trichocarpa
Source: PlantRegMap
Method: promoter motif matches that lie in conserved elements or pass the FunTFBS conservation filter

Targets with a functional binding site (FunTFBS) (5):
Potri.012G061900, Potri.012G098700, Potri.019G076700, Potri.T003700, Potri.T024700

Targets with a motif in a conserved element (69):
Potri.001G013300, Potri.001G069000, Potri.001G069900, Potri.001G070500, Potri.001G080500, Potri.001G081500, Potri.001G157500, Potri.001G241900, Potri.001G242500, Potri.001G255700, Potri.001G284800, Potri.002G102000, Potri.002G113400, Potri.002G197400, Potri.002G231200, Potri.003G161300, Potri.003G166600, Potri.004G051800, Potri.004G098900, Potri.004G129900, Potri.005G075800, Potri.005G124400, Potri.005G125200, Potri.005G129800, Potri.005G167700,
Potri.005G168900, Potri.006G010600, Potri.006G051100, Potri.006G138700, Potri.006G255500, Potri.007G015100, Potri.007G027000, Potri.007G027100, Potri.008G052400, Potri.008G063800, Potri.008G107600, Potri.008G115400, Potri.008G158700, Potri.009G032900, Potri.009G137200, Potri.009G150000, Potri.009G161300, Potri.010G048100, Potri.010G114700, Potri.010G185500, Potri.011G061800, Potri.011G126500, Potri.011G133200, Potri.012G021200, Potri.012G038100,
Potri.013G017900, Potri.013G067000, Potri.013G078800, Potri.013G110700, Potri.013G130100, Potri.014G174500, Potri.015G030200, Potri.015G079200, Potri.015G090600, Potri.016G141100, Potri.017G107000, Potri.018G075900, Potri.018G081700, Potri.019G013800, Potri.019G024200, Potri.019G083700, Potri.T017400, Potri.T133700, Potri.T172400

Regulon: Potri.T098900 targets
